RNA processing > organelle machinery > pre-mRNA splicing > mitochondrial RNA splicing > splicing factor (MTL1)
Zoysia japonica ssp. nagirizaki, MapMan bin assignment (PLAZA 5.0)

Identifier: 16.11.4.2.5
Parent bin: RNA processing > organelle machinery > pre-mRNA splicing > mitochondrial RNA splicing

Genes assigned to this bin (1):
- Zjn_sc00033.1.g00290.1.cf.mkhc
